Organism: Marinobacter segnicrescens. Proteins placed by automatic annotation (unreviewed entries).

Sub-pathway: D-ribose 5-phosphate from D-ribulose 5-phosphate (non-oxidative stage)
Step 1 of 1: ribose-5-phosphate isomerase (EC 5.3.1.6). Genes: rpiA (SAMN04487962_10266, A0A1H9ZW42)
  aldehydo-D-ribose 5-phosphate = D-ribulose 5-phosphate [RHEA:14657]

Sub-pathway: D-glyceraldehyde 3-phosphate and beta-D-fructose 6-phosphate from D-ribose 5-phosphate and D-xylulose 5-phosphate (non-oxidative stage)
Step 2 of 3: transaldolase (EC 2.2.1.2). Genes: tal (SAMN04487962_101402, A0A1H9YZ47)
  D-sedoheptulose 7-phosphate + D-glyceraldehyde 3-phosphate = D-erythrose 4-phosphate + beta-D-fructose 6-phosphate [RHEA:17053]

Sub-pathway: D-ribulose 5-phosphate from D-glucose 6-phosphate (oxidative stage)
Step 1 of 3: glucose-6-phosphate dehydrogenase (NADP(+)) (EC 1.1.1.49); glucose-6-phosphate dehydrogenase [NAD(P)(+)] (EC 1.1.1.363). Genes: zwf (SAMN04487962_101327, A0A1H9YT29)
  D-glucose 6-phosphate + NADP(+) = 6-phospho-D-glucono-1,5-lactone + NADPH + H(+) [RHEA:15841]
Step 2 of 3: 6-phosphogluconolactonase (EC 3.1.1.31). Genes: pgl (SAMN04487962_101326, A0A1H9YT34)
  6-phospho-D-glucono-1,5-lactone + H2O = 6-phospho-D-gluconate + H(+) [RHEA:12556]

Pathway: pentose phosphate pathway (carbohydrate degradation) in Marinobacter segnicrescens.
